L-isoleucine biosynthesis in Sediminibacillus albus

Class: Amino-acid biosynthesis. Proteins placed by automatic annotation (unreviewed entries).

Sub-pathway: 2-oxobutanoate from L-threonine
Step 1 of 1: threonine ammonia-lyase (EC 4.3.1.19). Genes: ilvA (SAMN05216243_0336, A0A1G8VVF8)
  L-threonine = 2-oxobutanoate + NH4(+) [RHEA:22108]

Sub-pathway: L-isoleucine from 2-oxobutanoate
Step 1 of 4: acetolactate synthase (EC 2.2.1.6). Genes: SAMN05216243_0739 (A0A1G8WFT4), SAMN05216243_0738 (A0A1G8WG78)
  2 pyruvate + H(+) = (2S)-2-acetolactate + CO2 [RHEA:25249]
Step 2 of 4: ketol-acid reductoisomerase (NADP(+)) (EC 1.1.1.86); ketol-acid reductoisomerase [NAD(P)(+)] (EC 1.1.1.383). Genes: ilvC (SAMN05216243_0740, A0A1G8WDZ7)
  (2R)-2,3-dihydroxy-3-methylbutanoate + NADP(+) = (2S)-2-acetolactate + NADPH + H(+) [RHEA:22068]
  (2R,3R)-2,3-dihydroxy-3-methylpentanoate + NADP(+) = (S)-2-ethyl-2-hydroxy-3-oxobutanoate + NADPH + H(+) [RHEA:13493]
Step 3 of 4: dihydroxy-acid dehydratase (EC 4.2.1.9). Genes: ilvD (SAMN05216243_2575, A0A1G9ALS7)
  (2R)-2,3-dihydroxy-3-methylbutanoate = 3-methyl-2-oxobutanoate + H2O [RHEA:24809]
  (2R,3R)-2,3-dihydroxy-3-methylpentanoate = (S)-3-methyl-2-oxopentanoate + H2O [RHEA:27694]
Step 4 of 4: branched-chain-amino-acid transaminase (EC 2.6.1.42). Genes: SAMN05216243_0356 (A0A1G8VW91)
  L-leucine + 2-oxoglutarate = 4-methyl-2-oxopentanoate + L-glutamate [RHEA:18321]
  L-isoleucine + 2-oxoglutarate = (S)-3-methyl-2-oxopentanoate + L-glutamate [RHEA:24801]
  L-valine + 2-oxoglutarate = 3-methyl-2-oxobutanoate + L-glutamate [RHEA:24813]
Step 4 of 4: branched-chain-amino-acid transaminase (EC 2.6.1.42). Genes: ilvE (SAMN05216243_0737, A0A1G8WEG0)
  L-isoleucine + 2-oxoglutarate = (S)-3-methyl-2-oxopentanoate + L-glutamate [RHEA:24801]
  L-leucine + 2-oxoglutarate = 4-methyl-2-oxopentanoate + L-glutamate [RHEA:18321]
  L-valine + 2-oxoglutarate = 3-methyl-2-oxobutanoate + L-glutamate [RHEA:24813]
